Organism: Acer truncatum
Source: MapMan bin assignment (PLAZA 5.0)

Ribonuclease activities (12):
Atru.chr1.3683, Atru.chr2.1517, Atru.chr2.231, Atru.chr1.3688, Atru.chr7.2050, Atru.chr8.1984, Atru.chr6.2348, Atru.chr2.2388, Atru.chr2.1516, Atru.chr6.3429, Atru.chr5.1437, Atru.chr9.1079

Plastidial mRNA stabilisation (3):
Atru.chr5.3071, Atru.chr8.1858, Atru.chr9.1812

Modification (84):
Atru.BG.106.p, Atru.BG.142.p, Atru.BG.186.p, Atru.BG.193.p, Atru.BG.209.p, Atru.BG.220.p, Atru.BG.239.p, Atru.BG.242.p, Atru.BG.51.p, Atru.BG.80.p, Atru.BG.85.p, Atru.BG.86.p, Atru.chr1.1046, Atru.chr1.1414, Atru.chr1.1427, Atru.chr1.1431, Atru.chr1.145, Atru.chr1.1485, Atru.chr1.2889, Atru.chr1.3166, Atru.chr1.3252, Atru.chr1.3759, Atru.chr10.1587, Atru.chr10.2081, Atru.chr11.1137,
Atru.chr11.1188, Atru.chr11.1428, Atru.chr11.1780, Atru.chr11.1859, Atru.chr11.1877, Atru.chr11.948, Atru.chr12.1183, Atru.chr12.2245_Atru.chr12.2244, Atru.chr12.997, Atru.chr13.1265, Atru.chr13.1292, Atru.chr13.2266, Atru.chr13.2353, Atru.chr13.389, Atru.chr2.1559, Atru.chr2.2211, Atru.chr2.238, Atru.chr2.3111, Atru.chr2.3112, Atru.chr2.3116, Atru.chr2.3127, Atru.chr2.3133, Atru.chr2.3134, Atru.chr2.3912, Atru.chr3.1467,
Atru.chr3.2610, Atru.chr3.2733, Atru.chr3.3353, Atru.chr4.1275, Atru.chr4.1550, Atru.chr4.1581, Atru.chr4.1585, Atru.chr4.1722, Atru.chr4.1978, Atru.chr4.2913, Atru.chr4.3146, Atru.chr4.865, Atru.chr5.1526, Atru.chr5.2336, Atru.chr6.2642, Atru.chr6.3105, Atru.chr6.627, Atru.chr6.684, Atru.chr7.1206, Atru.chr7.1269, Atru.chr7.1553, Atru.chr7.2715, Atru.chr7.346, Atru.chr7.562, Atru.chr8.1009,
Atru.chr8.1280, Atru.chr8.1480, Atru.chr8.684, Atru.chr9.1707, Atru.chr9.1708, Atru.chr9.1726, Atru.chr9.1727, Atru.chr9.2552, Atru.chr9.576

Pre-mRNA splicing (46):
Atru.BG.149.p, Atru.BG.161.p, Atru.BG.82.p, Atru.chr1.1276, Atru.chr1.1645, Atru.chr1.1661, Atru.chr1.2354, Atru.chr1.3269, Atru.chr1.3797, Atru.chr1.670, Atru.chr1.675, Atru.chr10.1237, Atru.chr11.1926, Atru.chr11.1966, Atru.chr12.1497, Atru.chr12.824, Atru.chr13.1879, Atru.chr13.2096, Atru.chr13.953, Atru.chr2.3372, Atru.chr3.165, Atru.chr3.194, Atru.chr3.2072, Atru.chr3.4027, Atru.chr4.2234,
Atru.chr4.881, Atru.chr4.952, Atru.chr5.1331, Atru.chr5.2823, Atru.chr5.2826, Atru.chr5.2881, Atru.chr5.2887, Atru.chr5.374, Atru.chr5.645, Atru.chr5.770, Atru.chr6.1790, Atru.chr6.2421, Atru.chr6.2840, Atru.chr6.757, Atru.chr7.1426, Atru.chr7.559, Atru.chr7.958, Atru.chr8.1024, Atru.chr8.1034, Atru.chr9.2397, Atru.chr9.789

Post-transcriptional gene expression regulation (12):
Atru.BG.218.p, Atru.chr1.2294, Atru.chr13.134, Atru.chr13.1991, Atru.chr3.1018, Atru.chr3.1624, Atru.chr3.2242, Atru.chr4.3007, Atru.chr5.2421, Atru.chr6.1755, Atru.chr6.2750, Atru.chr7.865

MapMan bin: RNA processing > organelle machinery
Identifier: 16.11
Parent bin: RNA processing
Child terms with annotated genes: RNA processing > organelle machinery > ribonuclease activities (12); RNA processing > organelle machinery > plastidial mRNA stabilisation (3); RNA processing > organelle machinery > RNA modification (84); RNA processing > organelle machinery > pre-mRNA splicing (46); RNA processing > organelle machinery > post-transcriptional gene expression regulation (12)
